Lipoprotein biosynthesis (diacylglyceryl transfer) in Aeromonas cavernicola

Class: Protein modification. Proteins placed by automatic annotation (unreviewed entries).

Member: phosphatidylglycerol--prolipoprotein diacylglyceryl transferase (EC 2.5.1.145). Genes: lgt (CUC53_07380, A0A2H9U5S8)
  L-cysteinyl-[prolipoprotein] + a 1,2-diacyl-sn-glycero-3-phospho-(1'-sn-glycerol) = an S-1,2-diacyl-sn-glyceryl-L-cysteinyl-[prolipoprotein] + sn-glycerol 1-phosphate + H(+) [RHEA:56712]
